Organism: Caballeronia fortuita. Proteins placed by automatic annotation (unreviewed entries).

Sub-pathway: D-ribose 5-phosphate from beta-D-ribopyranose
Step 2 of 2: ribokinase (EC 2.7.1.15). Genes: rbsK (AWB77_01695, A0A158AEJ2), rbsK (AWB77_05371, A0A158DK68)
  D-ribose + ATP = D-ribose 5-phosphate + ADP + H(+) [RHEA:13697]

Pathway: D-ribose degradation (carbohydrate metabolism) in Caballeronia fortuita.
